Thiamine diphosphate biosynthesis in Neoundibacterium piscinae

Class: Cofactor biosynthesis. Proteins placed by automatic annotation (unreviewed entries).

Sub-pathway: thiamine phosphate from 4-amino-2-methyl-5-diphosphomethylpyrimidine and 4-methyl-5-(2-phosphoethyl)-thiazole
Step 1 of 1: thiamine phosphate synthase (EC 2.5.1.3). Genes: thiE (EJG51_008335, A0A6M4A3D0)
  2-(2-carboxy-4-methylthiazol-5-yl)ethyl phosphate + 4-amino-2-methyl-5-(diphosphooxymethyl)pyrimidine + 2 H(+) = thiamine phosphate + CO2 + diphosphate [RHEA:47848]
  2-[(2R,5Z)-2-carboxy-4-methylthiazol-5(2H)-ylidene]ethyl phosphate + 4-amino-2-methyl-5-(diphosphooxymethyl)pyrimidine + 2 H(+) = thiamine phosphate + CO2 + diphosphate [RHEA:47844]
  4-methyl-5-(2-phosphooxyethyl)-thiazole + 4-amino-2-methyl-5-(diphosphooxymethyl)pyrimidine + H(+) = thiamine phosphate + diphosphate [RHEA:22328]

Sub-pathway: thiamine diphosphate from thiamine phosphate
Step 1 of 1: thiamine-phosphate kinase (EC 2.7.4.16). Genes: thiL (EJG51_000155, A0A6M4A0Z9)
  thiamine phosphate + ATP = thiamine diphosphate + ADP [RHEA:15913]

Not placed at a step:
Member: phosphomethylpyrimidine synthase (EC 4.1.99.17). Genes: thiC (EJG51_008355, A0A6M4A3G6)
  5-amino-1-(5-phospho-beta-D-ribosyl)imidazole + S-adenosyl-L-methionine = 4-amino-2-methyl-5-(phosphooxymethyl)pyrimidine + CO + 5'-deoxyadenosine + formate + L-methionine + 3 H(+) [RHEA:24840]
Member: thiazole synthase (EC 2.8.1.10). Genes: thiG (EJG51_008345, A0A6M4A3T4)
  [ThiS sulfur-carrier protein]-C-terminal-Gly-aminoethanethioate + 2-iminoacetate + 1-deoxy-D-xylulose 5-phosphate = [ThiS sulfur-carrier protein]-C-terminal Gly-Gly + 2-[(2R,5Z)-2-carboxy-4-methylthiazol-5(2H)-ylidene]ethyl phosphate + 2 H2O + H(+) [RHEA:26297]
Other members. Genes: EJG51_008340 (A0A6M4A439), EJG51_017040 (A0A6M4A7H7)
